Pathway: Carbon fixation in photosynthetic organisms - Methylovorus glucosotrophus
KEGG pathway mei00710
Organism: Methylovorus glucosotrophus (Prokaryotes > Bacteria > Betaproteobacteria > Methylovorus)
Projected from a reference pathway through KEGG orthologs, so not all of it need apply to this organism.
Class: Metabolism > Energy metabolism

Reductive pentose phosphate cycle (Calvin cycle) (module M00165, partly present):
1) CO2 + D-Ribulose 1,5-bisphosphate => 3-Phospho-D-glycerate. Reaction R00024. No gene is listed for this step.
2) 3-Phospho-D-glycerate => 3-Phospho-D-glyceroyl phosphate. ATP + 3-Phospho-D-glycerate <=> ADP + 3-Phospho-D-glyceroyl phosphate (R01512, EC 2.7.2.3). Catalysed by phosphoglycerate kinase: Msip34_0485.
3) 3-Phospho-D-glyceroyl phosphate => D-Glyceraldehyde 3-phosphate. D-Glyceraldehyde 3-phosphate + Orthophosphate + NAD+ <=> 3-Phospho-D-glyceroyl phosphate + NADH + H+ (R01061, EC 1.2.1.12). Catalysed by glyceraldehyde 3-phosphate dehydrogenase (phosphorylating): Msip34_0484, Msip34_0636.
4) D-Glyceraldehyde 3-phosphate <=> Glycerone phosphate (R01015, EC 5.3.1.1). Catalysed by triosephosphate isomerase (TIM): Msip34_0669.
5) D-Glyceraldehyde 3-phosphate + Glycerone phosphate => D-Fructose 1,6-bisphosphate. D-Fructose 1,6-bisphosphate <=> Glycerone phosphate + D-Glyceraldehyde 3-phosphate (R01068, EC 4.1.2.13). Catalysed by fructose-bisphosphate aldolase, class II: Msip34_0487.
6) D-Fructose 1,6-bisphosphate => D-Fructose 6-phosphate. Reaction R00762. No gene is listed for this step.
7) D-Fructose 6-phosphate + D-Glyceraldehyde 3-phosphate <=> D-Erythrose 4-phosphate + D-Xylulose 5-phosphate (R01067, EC 2.2.1.1). Catalysed by transketolase: Msip34_0483.
8) D-Erythrose 4-phosphate + Glycerone phosphate => Sedoheptulose 1,7-bisphosphate. Sedoheptulose 1,7-bisphosphate <=> Glycerone phosphate + D-Erythrose 4-phosphate (R01829, EC 4.1.2.13). Catalysed by fructose-bisphosphate aldolase, class II: Msip34_0487.
9) From the product of step 7: D-Erythrose 4-phosphate + D-Fructose 6-phosphate => Sedoheptulose 7-phosphate + D-Glyceraldehyde 3-phosphate. Sedoheptulose 7-phosphate + D-Glyceraldehyde 3-phosphate <=> D-Erythrose 4-phosphate + D-Fructose 6-phosphate (R08575, EC 2.2.1.2). Catalysed by transaldolase: Msip34_1499.
10) From the product of step 8: Sedoheptulose 1,7-bisphosphate => Sedoheptulose 7-phosphate. Reaction R01845. No gene is listed for this step.
11) Sedoheptulose 7-phosphate + D-Glyceraldehyde 3-phosphate <=> D-Ribose 5-phosphate + D-Xylulose 5-phosphate (R01641, EC 2.2.1.1). Catalysed by transketolase: Msip34_0483.
12) D-Ribose 5-phosphate <=> D-Ribulose 5-phosphate (R01056, EC 5.3.1.6). Catalysed by ribose 5-phosphate isomerase A: Msip34_1138, Msip34_0164.
13) From the product of step 11: D-Xylulose 5-phosphate => D-Ribulose 5-phosphate. D-Ribulose 5-phosphate <=> D-Xylulose 5-phosphate (R01529, EC 5.1.3.1). Catalysed by ribulose-phosphate 3-epimerase: Msip34_2516.
14) D-Ribulose 5-phosphate => D-Ribulose 1,5-bisphosphate. Reaction R01523. No gene is listed for this step.

C4-dicarboxylic acid cycle, NADP - malic enzyme type (module M00172, partly present):
1) Phosphoenolpyruvate => Oxaloacetate. Orthophosphate + Oxaloacetate <=> H2O + Phosphoenolpyruvate + CO2 (R00345, EC 4.1.1.31). Catalysed by phosphoenolpyruvate carboxylase: Msip34_1435.
2) Oxaloacetate => (S)-Malate. Reaction R00343. No gene is listed for this step.
3) (S)-Malate <=> Pyruvate + CO2. (S)-Malate + NADP+ <=> Pyruvate + CO2 + NADPH + H+ (R00216, EC 1.1.1.40). Catalysed by malate dehydrogenase (oxaloacetate-decarboxylating)(NADP+): Msip34_2203.
4) Pyruvate => Phosphoenolpyruvate. Reaction R00206. No gene is listed for this step.
